Organism: Mageeibacillus indolicus UPII9-5, genome GCF_000025225.2 (Clostridia); 4 of 15 orthologous groups of one pathway present.

- FabG, 3-oxoacyl-[acyl-carrier-protein] reductase (COG1028; EC 1.1.1.100): HMPREF0868_RS02360 (WP_012993113.1, 251 aa), HMPREF0868_RS04015 (WP_012993422.1, 273 aa)
- FadB, 3-hydroxyacyl-CoA dehydrogenase (COG1250; EC 1.1.1.35): HMPREF0868_RS01340 (WP_012992911.1, 279 aa)
- CaiA, Acyl-CoA dehydrogenase (COG1960; EC 1.3.99.-): HMPREF0868_RS05400 (WP_012993700.1, 379 aa)
- AcpP, Acyl carrier protein (COG0236): HMPREF0868_RS05175 (WP_012993654.1, 79 aa)
Not found in this genome: AccA (COG0825), AccB (COG0511), AccC (COG0439), AccD (COG0777), FabD (COG0331), FabH (COG0332), FabA (COG0764), FabI (COG0623), FabB (COG0304), PaaJ (COG0183), CaiD (COG1024)

Pathway or system: Fatty acids biosynthesis.
